CDP-diacylglycerol biosynthesis in Prosthecochloris vibrioformis

Class: Phospholipid metabolism. Proteins placed by automatic annotation (unreviewed entries).

Sub-pathway: CDP-diacylglycerol from sn-glycerol 3-phosphate
Step 3 of 3: phosphatidate cytidylyltransferase (EC 2.7.7.41). Genes: FGF68_05925 (A0A5C4S017)
  a 1,2-diacyl-sn-glycero-3-phosphate + CTP + H(+) = a CDP-1,2-diacyl-sn-glycerol + diphosphate [RHEA:16229]
